Organism: Rasamsonia emersonii CBS 393.64. Proteins placed by automatic annotation (unreviewed entries).

Other members. Genes: T310_4336 (A0A0F4YVI7)

Pathway: ergosterol biosynthesis (steroid metabolism) in Rasamsonia emersonii CBS 393.64.
